Pathway: Cobalamin transport and metabolism - Aeromicrobium wangtongii
KEGG pathway awn04980
Organism: Aeromicrobium wangtongii (Prokaryotes > Bacteria > Actinomycetota > Aeromicrobium)
Projected from a reference pathway through KEGG orthologs, so not all of it need apply to this organism.
Class: Organismal Systems > Digestive system

Interactions and regulation (reference wiring, genes placed by orthology):
NQV15_13085 [MMAB] activates Cob(II)alamin by binding.
Cobamide coenzyme activates scpA/NQV15_02955 [MUT].
Cobamide coenzyme binds meaB.
meaB binds scpA/NQV15_02955 [MUT].

Genes:
metH (NQV15_09415): methionine synthase [K00548; EC 2.1.1.13]
NQV15_13085: cob(I)yrinic acid a,c-diamide adenosyltransferase [K00798; EC 2.5.1.17]
NQV15_02955: methylmalonyl-CoA mutase family protein [K01847; EC 5.4.99.2]
scpA (NQV15_02960): methylmalonyl-CoA mutase [K01847; EC 5.4.99.2]
meaB (NQV15_02965): GTPase [K07588; EC 3.6.5.-]
meaB (NQV15_13010): GTPase [K07588; EC 3.6.5.-]
